MapMan bin: Vesicle trafficking > post-Golgi trafficking > clathrin coated vesicle (CCV) machinery > AP-1 trans-Golgi network cargo adaptor complex > medium subunit mu (AP1M)
Species: Triticum turgidum
Database: MapMan bin assignment (PLAZA 5.0)
Identifier: 22.3.1.2.3
Parent bin: Vesicle trafficking > post-Golgi trafficking > clathrin coated vesicle (CCV) machinery > AP-1 trans-Golgi network cargo adaptor complex

Genes assigned to this bin (4):
TRITD3Av1G170340, TRITD3Bv1G149180, TRITD1Av1G205660, TRITD1Bv1G194410
